# Galactose metabolism - Salinimonas marina
KEGG pathway smaa00052
Organism: Salinimonas marina (Prokaryotes > Bacteria > other Gammaproteobacteria > Salinimonas)
The steps and any description are KEGG's general ones. This genome's genes are matched to them by orthology.
Only part of this genome's gene assignments is listed here.
Class: Metabolism > Carbohydrate metabolism

[Galactose degradation, Leloir pathway, galactose => alpha-D-glucose-1P (module M00632, partly present)]
1) D-Galactose <=> alpha-D-Galactose (R10619, EC 5.1.3.3). Catalysed by aldose 1-epimerase: IT774_00640.
2) alpha-D-Galactose => alpha-D-Galactose 1-phosphate. ATP + alpha-D-Galactose <=> ADP + alpha-D-Galactose 1-phosphate (R01092, EC 2.7.1.6). Catalysed by galactokinase: galK (IT774_00650).
3) alpha-D-Galactose 1-phosphate + UDP-glucose <=> UDP-alpha-D-galactose + D-Glucose 1-phosphate. Reaction R00955.
4) UDP-alpha-D-galactose <=> UDP-glucose. UDP-glucose <=> UDP-alpha-D-galactose (R00291, EC 5.1.3.2). Catalysed by UDP-glucose 4-epimerase: galE (IT774_12955).

[Further reactions]
* D-Tagatose 6-phosphate <=> D-Tagatose 1,6-bisphosphate. D-Tagatose 6-phosphate + ATP <=> D-Tagatose 1,6-bisphosphate + ADP (R03236, EC 2.7.1.11). Catalysed by 6-phosphofructokinase 1: IT774_08405.
* D-Tagatose 6-phosphate <=> D-Tagatose 1,6-bisphosphate. CTP + D-Tagatose 6-phosphate <=> CDP + D-Tagatose 1,6-bisphosphate (R03237, EC 2.7.1.11). Catalysed by 6-phosphofructokinase 1: IT774_08405.
* D-Tagatose 6-phosphate <=> D-Tagatose 1,6-bisphosphate. UTP + D-Tagatose 6-phosphate <=> UDP + D-Tagatose 1,6-bisphosphate (R03238, EC 2.7.1.11). Catalysed by 6-phosphofructokinase 1: IT774_08405.
* D-Tagatose 6-phosphate <=> D-Tagatose 1,6-bisphosphate. ITP + D-Tagatose 6-phosphate <=> IDP + D-Tagatose 1,6-bisphosphate (R03239, EC 2.7.1.11). Catalysed by 6-phosphofructokinase 1: IT774_08405.
* alpha-D-Glucose <=> alpha-D-Glucose 6-phosphate. ATP + alpha-D-Glucose <=> ADP + alpha-D-Glucose 6-phosphate (R01786, EC 2.7.1.2). Catalysed by glucokinase: IT774_06985.
* alpha-D-Galactosyl-(1->3)-1D-myo-inositol <=> D-Galactose + myo-Inositol. alpha-D-Galactosyl-(1->3)-1D-myo-inositol + H2O <=> myo-Inositol + D-Galactose (R01194, EC 3.2.1.22). Catalysed by alpha-galactosidase: IT774_06085.
* Raffinose => Sucrose. Raffinose + H2O <=> D-Galactose + Sucrose (R01103, EC 3.2.1.22). Catalysed by alpha-galactosidase: IT774_06085.
* Melibiose => D-Galactose + D-Glucose. Melibiose + H2O <=> D-Galactose + D-Glucose (R01101, EC 3.2.1.22). Catalysed by alpha-galactosidase: IT774_06085.
* Stachyose => D-Galactose + Raffinose. Stachyose + H2O <=> Raffinose + D-Galactose (R03634, EC 3.2.1.22). Catalysed by alpha-galactosidase: IT774_06085.
* D-Gal alpha 1->6D-Gal alpha 1->6D-Glucose => Melibiose + D-Galactose. D-Gal alpha 1->6D-Gal alpha 1->6D-Glucose + H2O <=> D-Galactose + Melibiose (R05549, EC 3.2.1.22). Catalysed by alpha-galactosidase: IT774_06085.
* D-Glucose 1-phosphate <=> UDP-glucose. UTP + D-Glucose 1-phosphate <=> Diphosphate + UDP-glucose (R00289, EC 2.7.7.9). Catalysed by UTP--glucose-1-phosphate uridylyltransferase: galU (IT774_12895).
* 3-beta-D-Galactosyl-sn-glycerol <=> Glycerol + D-Galactose. 3-beta-D-Galactosyl-sn-glycerol + H2O <=> D-Galactose + Glycerol (R01104, EC 3.2.1.22). Catalysed by alpha-galactosidase: IT774_06085.
* Epimelibiose <=> D-Mannose + D-Galactose. Epimelibiose + H2O <=> D-Mannose + D-Galactose (R01329, EC 3.2.1.22). Catalysed by alpha-galactosidase: IT774_06085.
* Melibiitol <=> D-Sorbitol + D-Galactose. Melibiitol + H2O <=> D-Sorbitol + D-Galactose (R02926, EC 3.2.1.22). Catalysed by alpha-galactosidase: IT774_06085.
